A KEGG organism pathway
Organism: Acidithiobacillus caldus ATCC 51756 (Prokaryotes > Bacteria > other Pseudomonadota > Acidithiobacillus)
Genes are placed on KEGG's reference pathway by orthology. The organism may not use every step.
Only part of this genome's gene assignments is listed here.

## Genes
- Acaty_c2279: Isocitrate dehydrogenase (NADP) [K00031; EC 1.1.1.42]
- Acaty_c2495: Long-chain-fatty-acid--CoA ligase [K01897; EC 6.2.1.3]
- Acaty_c0993: Superoxide dismutase (Mn) [K04564; EC 1.15.1.1]

The pathway described above: Peroxisome - Acidithiobacillus caldus ATCC 51756
KEGG pathway acz04146
Class: Cellular Processes > Transport and catabolism
